MapMan bin: Amino acid metabolism > degradation > threonine > threonine aldolase
Species: Vaccinium macrocarpon
Database: MapMan bin assignment (PLAZA 5.0)
Identifier: 4.2.5.1
Parent bin: Amino acid metabolism > degradation > threonine

Genes assigned to this bin (3):
- vmacro10359
- vmacro19998
- vmacro19997
